Pathway: Valine, leucine and isoleucine biosynthesis - Xylocopilactobacillus apis
KEGG pathway xak00290
Organism: Xylocopilactobacillus apis (Prokaryotes > Bacteria > Bacilli > Xylocopilactobacillus)
Projected from a reference pathway through KEGG orthologs, so not all of it need apply to this organism.
Class: Metabolism > Amino acid metabolism

[Reactions]
  Pyruvate => (S)-2-Acetolactate. (S)-2-Acetolactate + CO2 <=> 2 Pyruvate (R00226, EC 2.2.1.6). Catalysed by acetolactate synthase I/II/III large subunit: KIMC2_05370.
  3-Methyl-2-oxobutanoic acid => L-Valine. L-Valine + 2-Oxoglutarate <=> 3-Methyl-2-oxobutanoic acid + L-Glutamate (R01214, EC 2.6.1.42). Catalysed by branched-chain amino acid aminotransferase: bcaT (KIMC2_07580).
  2-Oxobutanoate => (S)-2-Aceto-2-hydroxybutanoate. Pyruvate + 2-Oxobutanoate <=> (S)-2-Aceto-2-hydroxybutanoate + CO2 (R08648, EC 2.2.1.6). Catalysed by acetolactate synthase I/II/III large subunit: KIMC2_05370.
  (S)-3-Methyl-2-oxopentanoic acid => L-Isoleucine. L-Isoleucine + 2-Oxoglutarate <=> (S)-3-Methyl-2-oxopentanoic acid + L-Glutamate (R02199, EC 2.6.1.42). Catalysed by branched-chain amino acid aminotransferase: bcaT.
  L-Leucine <=> 4-Methyl-2-oxopentanoate. L-Leucine + 2-Oxoglutarate <=> 4-Methyl-2-oxopentanoate + L-Glutamate (R01090, EC 2.6.1.42). Catalysed by branched-chain amino acid aminotransferase: bcaT.
